Organism: Paraglaciecola polaris LMG 21857. Proteins placed by automatic annotation (unreviewed entries).

Other members. Genes: mdoG (GPLA_0663, K6YFR3)

Pathway: osmoregulated periplasmic glucan (OPG) biosynthesis (glycan metabolism) in Paraglaciecola polaris LMG 21857.
